AMP biosynthesis via salvage pathway in Desulfobacula phenolica

Class: Purine metabolism. Proteins placed by automatic annotation (unreviewed entries).

Sub-pathway: AMP from ADP
Step 1 of 1: adenylate kinase (EC 2.7.4.3). Genes: adk (SAMN04487931_105157, A0A1H2GEL2)
  AMP + ATP = 2 ADP [RHEA:12973]

Sub-pathway: AMP from adenine
Step 1 of 1: adenine phosphoribosyltransferase (EC 2.4.2.7). Genes: apt (SAMN04487931_105197, A0A1H2GH41)
  AMP + diphosphate = 5-phospho-alpha-D-ribose 1-diphosphate + adenine [RHEA:16609]
